MapMan bin: Cytoskeleton organisation > microfilament network > actin-membrane compartment interaction > NET-type actin-membrane nexus protein families > actin-binding protein (NET4)
Species: Oryza brachyantha
Database: MapMan bin assignment (PLAZA 5.0)
Identifier: 20.2.5.1.4
Parent bin: Cytoskeleton organisation > microfilament network > actin-membrane compartment interaction > NET-type actin-membrane nexus protein families

Genes assigned to this bin (3):
- LOC102704369 (protein NETWORKED 4B-like)
- LOC102704650 (protein NETWORKED 4B-like)
- OB05G14380
